EMBL GEMs Fervidobacterium pennivorans DSM 9078: Inorganic Ion Transport and Metabolism
Organism: Fervidobacterium pennivorans DSM 9078
14 reactions and 4 genes.
The model file names no subsystems; reactions are grouped by the subsystem or pathway that their identifiers have in BiGG, VMH, KEGG or MetaCyc, so a group may be only a fragment of its pathway.

1. Calcium / sodium antiporter (1:1)
   Calcium [cytosol] + Sodium [periplasm] <-> Sodium [cytosol] + Calcium [periplasm]
   Genes: WP_014450881.1

2. Cadmium (+2) transport in via permease (no H+)
   Cadmium [periplasm] -> Cadmium [cytosol]
   Genes: WP_014451429.1

3. Chloride transport out via proton antiport (2:1) (periplasm)
   H+ [cytosol] + 2 Chloride [periplasm] -> 2 Chloride [cytosol] + H+ [periplasm]
   Genes: WP_014451727.1

4. Copper transport in via permease (no H+)
   Cu2+ [periplasm] -> Cu2+ [cytosol]
   Genes: WP_014451429.1

5. Ferroxidase, EC 1.16.3.1
   4 Fe2+ + 4 H+ + O2 -> 4 Fe3+ + 2 H2O  (periplasm)

6. Hydrogen sulfide oxidation
   Hydrogen sulfide + 2 O2 -> 2 H+ + Sulfate  (cytosol)

7. Potassium transport in via proton symport (periplasm)
   H+ [periplasm] + Potassium [periplasm] -> H+ [cytosol] + Potassium [cytosol]
   Genes: WP_014450681.1

8. Manganese transport in via permease (no H+)
   Mn2+ [periplasm] -> Mn2+ [cytosol]
   Genes: WP_014451429.1

9. Ammonia reversible transport (periplasm)
   Ammonium [periplasm] <-> Ammonium [cytosol]
   Genes: none (spontaneous)

10. O2 transport via diffusion (periplasm)
   O2 [periplasm] <-> O2 [cytosol]
   Genes: none (spontaneous)

11. Phosphate reversible transport via symport (periplasm)
   H+ [periplasm] + Phosphate [periplasm] <-> H+ [cytosol] + Phosphate [cytosol]

12. Zinc transport in via permease (no H+)
   Zinc [periplasm] -> Zinc [cytosol]
   Genes: WP_014451429.1

13. Cobalt (Co+2) transport out via proton antiport (periplasm)
   Co2+ [cytosol] + H+ [periplasm] -> H+ [cytosol] + Co2+ [periplasm]

14. Cobalt transport in via permease (no H+)
   Co2+ [periplasm] -> Co2+ [cytosol]
   Genes: WP_014451429.1